Organism: Sphingomonas changnyeongensis. Proteins placed by automatic annotation (unreviewed entries).

Member: tRNA-guanosine(34) preQ1 transglycosylase (EC 2.4.2.29). Genes: tgt (GVO57_07545, A0A7Z2S9G6)
  7-aminomethyl-7-carbaguanine + guanosine(34) in tRNA = 7-aminomethyl-7-carbaguanosine(34) in tRNA + guanine [RHEA:24104]
Member: S-adenosylmethionine:tRNA ribosyltransferase-isomerase (EC 2.4.99.17). Genes: queA (GVO57_04825, A0A7Z2S7F0)
  7-aminomethyl-7-carbaguanosine(34) in tRNA + S-adenosyl-L-methionine = epoxyqueuosine(34) in tRNA + adenine + L-methionine + 2 H(+) [RHEA:32155]
Member: epoxyqueuosine reductase (EC 1.17.99.6). Genes: queG (GVO57_05455, A0A7Z2NVX3)
  epoxyqueuosine(34) in tRNA + AH2 = queuosine(34) in tRNA + A + H2O [RHEA:32159]

Pathway: tRNA-queuosine biosynthesis (trna modification) in Sphingomonas changnyeongensis.
